FoF1-type ATP synthase in Saccharospirillum mangrovi HK-33

Genome GCF_003367315.1 (Gammaproteobacteria); 8 of 12 orthologous groups present.

- AtpA, FoF1-type ATP synthase, alpha subunit (COG0056; EC 7.1.2.2): DW349_RS01285 (WP_108125872.1, 514 aa)
- AtpD, FoF1-type ATP synthase, beta subunit (COG0055; EC 7.1.2.2): DW349_RS01295 (WP_108125874.1, 468 aa)
- AtpG, FoF1-type ATP synthase, gamma subunit (COG0224; EC 7.1.2.2): DW349_RS01290 (WP_108125873.1, 288 aa)
- AtpH, FoF1-type ATP synthase, delta subunit (COG0712; EC 7.1.2.2): DW349_RS01280 (WP_108125871.1, 178 aa)
- AtpC, FoF1-type ATP synthase, epsilon subunit (COG0355; EC 7.1.2.2): DW349_RS01300 (WP_108125875.1, 139 aa)
- AtpB, FoF1-type ATP synthase, membrane subunit a (COG0356; EC 7.1.2.2): DW349_RS01265 (WP_108125868.1, 286 aa)
- AtpF, FoF1-type ATP synthase, membrane subunit b or b' (COG0711; EC 7.1.2.2): DW349_RS01275 (WP_108125870.1, 156 aa)
- AtpE, FoF1-type ATP synthase, membrane subunit c/Archaeal/vacuolar-type H+-ATPase, subunit K (COG0636; EC 7.1.2.2): DW349_RS01270 (WP_108125869.1, 79 aa)
Not found in this genome: AtpI (COG3312), AtpZ (COG5336), Atp1 (COG5756), AtpR (COG5757)
